Riboflavin biosynthesis in Pseudokineococcus lusitanus

Class: Cofactor biosynthesis. Proteins placed by automatic annotation (unreviewed entries).

Sub-pathway: 2-hydroxy-3-oxobutyl phosphate from D-ribulose 5-phosphate
Step 1 of 1: 3,4-dihydroxy-2-butanone-4-phosphate synthase (EC 4.1.99.12); GTP cyclohydrolase II (EC 3.5.4.25). Genes: ribA (EDC03_1261, A0A3N1HMC5)
  D-ribulose 5-phosphate = (2S)-2-hydroxy-3-oxobutyl phosphate + formate + H(+) [RHEA:18457]
  GTP + 4 H2O = 2,5-diamino-6-hydroxy-4-(5-phosphoribosylamino)-pyrimidine + formate + 2 phosphate + 3 H(+) [RHEA:23704]

Sub-pathway: 5-amino-6-(D-ribitylamino)uracil from GTP
Step 1 of 4: GTP cyclohydrolase II (EC 3.5.4.25). Genes: ribA (EDC03_2062, A0A3N1HJR4)
  GTP + 4 H2O = 2,5-diamino-6-hydroxy-4-(5-phosphoribosylamino)-pyrimidine + formate + 2 phosphate + 3 H(+) [RHEA:23704]
Step 2 of 4: diaminohydroxyphosphoribosylaminopyrimidine deaminase (EC 3.5.4.26); 5-amino-6-(5-phosphoribosylamino)uracil reductase (EC 1.1.1.193). Genes: EDC03_0998 (A0A3N1HQR7)
  2,5-diamino-6-hydroxy-4-(5-phosphoribosylamino)-pyrimidine + H2O + H(+) = 5-amino-6-(5-phospho-D-ribosylamino)uracil + NH4(+) [RHEA:21868]
  5-amino-6-(5-phospho-D-ribitylamino)uracil + NADP(+) = 5-amino-6-(5-phospho-D-ribosylamino)uracil + NADPH + H(+) [RHEA:17845]

Sub-pathway: riboflavin from 2-hydroxy-3-oxobutyl phosphate and 5-amino-6-(D-ribitylamino)uracil
Step 1 of 2: 6,7-dimethyl-8-ribityllumazine synthase (EC 2.5.1.78). Genes: ribH (EDC03_1260, A0A3N1HMA4)
  (2S)-2-hydroxy-3-oxobutyl phosphate + 5-amino-6-(D-ribitylamino)uracil = 6,7-dimethyl-8-(1-D-ribityl)lumazine + phosphate + 2 H2O + H(+) [RHEA:26152]
